Gm525
Organism: Mus musculus (translated from human by orthology)
Evidence: text mining, prediction, high-throughput screens or automatic expansion of pathway diagrams; not curated as such by hand
Identifier: Q3V3I5
Protein name: Uncharacterized protein C17orf67 homolog

Text-mined or predicted regulation:
Transcription factors without a cited paper, each regulates transcription of Gm525: Cdx2, Deaf1, Hsf1, Lyl1, Myb [ReMap, DoRothEA confidence D]; Ctcf, E2f1, Egr1, Ets1, Fos, Foxa1, Foxp1, Gata2, Gata3, Hnf4a, Mitf, Runx1, Stat1, Tal1, Tfap2c, Tp53 [PAZAR, DoRothEA confidence D]; E2f4, Esr1 [HOCOMOCO, PAZAR, DoRothEA confidence C]